RNA polymerase in Kozakia baliensis DSM 14400

Genome GCF_001787335.1 (Alphaproteobacteria); 6 of 16 orthologous groups present.

- RpoA, DNA-directed RNA polymerase, alpha subunit/40 kD subunit (COG0202): A0U89_RS09710 (WP_029604159.1, 339 aa)
- RpoB, DNA-directed RNA polymerase, beta subunit/140 kD subunit (COG0085): A0U89_RS09860 (WP_070402999.1, 1391 aa)
- RpoC, DNA-directed RNA polymerase, beta' subunit/160 kD subunit (COG0086): A0U89_RS09855 (WP_070402998.1, 1416 aa)
- RpoD, DNA-directed RNA polymerase, sigma subunit (sigma70/sigma32) (COG0568): A0U89_RS02760 (WP_029603901.1, 651 aa), A0U89_RS10420 (WP_070403070.1, 299 aa)
- RpoE, DNA-directed RNA polymerase specialized sigma subunit, sigma24 family (COG1595): A0U89_RS07270 (WP_083278372.1, 165 aa), A0U89_RS07275 (WP_029604608.1, 192 aa), A0U89_RS15870 (WP_070404218.1, 167 aa)
- RpoZ, DNA-directed RNA polymerase, subunit K/omega (COG1758): A0U89_RS03295 (WP_029604356.1, 132 aa)
Not found in this genome: RpoE (COG3343), RpoEps (COG5503), RpoF (COG1460), RpoN (COG1508), FliA (COG1191), RPB5 (COG2012), RPB7 (COG1095), RPB9 (COG1594), RPB11 (COG1761), RPC10 (COG1996)
